Amino acid metabolism > degradation > branched-chain amino acid > 3-hydroxyisobutyryl-CoA hydrolase (CHY)
Trifolium pratense, MapMan bin assignment (PLAZA 5.0)

Identifier: 4.2.7.4
Parent bin: Amino acid metabolism > degradation > branched-chain amino acid

Genes assigned to this bin (4):
TPR.G9780, TPR.G27272, TPR.G38835, TPR.G2834
